Acetoin degradation in Pseudonocardia alni

Class: Ketone degradation. Proteins placed by automatic annotation (unreviewed entries).

Other members. Genes: HDA37_004989 (A0A852WDA9)
